Organism: Acidilobus saccharovorans 345-15. Proteins placed by automatic annotation (unreviewed entries).

Sub-pathway: L-proline from L-glutamate 5-semialdehyde
Step 1 of 1: pyrroline-5-carboxylate reductase (EC 1.5.1.2). Genes: proC (ASAC_0037, D9PZF7)
  L-proline + NAD(+) = (S)-1-pyrroline-5-carboxylate + NADH + 2 H(+) [RHEA:14105]
  L-proline + NADP(+) = (S)-1-pyrroline-5-carboxylate + NADPH + 2 H(+) [RHEA:14109]

Pathway: L-proline biosynthesis (amino-acid biosynthesis) in Acidilobus saccharovorans 345-15.
